Ergosterol biosynthesis in Dendrothele bispora CBS 962.96

Class: Steroid metabolism. Proteins placed by automatic annotation (unreviewed entries).

Other members. Genes: K435DRAFT_734079 (A0A4S8L406), K435DRAFT_778061 (A0A4S8M6J0), K435DRAFT_751130 (A0A4S8ME06), K435DRAFT_662824 (A0A4V4HG47)
